A KEGG organism pathway
Organism: Paracoccus sediminicola (Prokaryotes > Bacteria > Alphaproteobacteria > Paracoccus)
Genes are placed on KEGG's reference pathway by orthology. The organism may not use every step.
Only part of this genome's gene assignments is listed here.

Reactions
- GTP => 2,5-Diamino-6-(5-phospho-D-ribosylamino)pyrimidin-4(3H)-one. GTP + 4 H2O <=> Formate + 2,5-Diamino-6-(5-phospho-D-ribosylamino)pyrimidin-4(3H)-one + 2 Orthophosphate (R00425, EC 3.5.4.25). Catalysed by GTP cyclohydrolase II: ribA (PAF18_15205); 3,4-dihydroxy 2-butanone 4-phosphate synthase / GTP cyclohydrolase II: ribB (PAF18_05290).
- 2,5-Diamino-6-(5-phospho-D-ribosylamino)pyrimidin-4(3H)-one => 5-Amino-6-(5'-phosphoribosylamino)uracil. 2,5-Diamino-6-(5-phospho-D-ribosylamino)pyrimidin-4(3H)-one + H2O <=> 5-Amino-6-(5'-phosphoribosylamino)uracil + Ammonia (R03459, EC 3.5.4.26). Catalysed by diaminohydroxyphosphoribosylaminopyrimidine deaminase / 5-amino-6-(5-phosphoribosylamino)uracil reductase: ribD (PAF18_04970).
- 5-Amino-6-(5'-phosphoribosylamino)uracil => 5-Amino-6-(5'-phospho-D-ribitylamino)uracil. 5-Amino-6-(5'-phospho-D-ribitylamino)uracil + NADP+ <=> 5-Amino-6-(5'-phosphoribosylamino)uracil + NADPH + H+ (R03458, EC 1.1.1.193). Catalysed by diaminohydroxyphosphoribosylaminopyrimidine deaminase / 5-amino-6-(5-phosphoribosylamino)uracil reductase: ribD.
- D-Ribulose 5-phosphate => L-3,4-Dihydroxybutan-2-one 4-phosphate. D-Ribulose 5-phosphate <=> L-3,4-Dihydroxybutan-2-one 4-phosphate + Formate (R07281, EC 4.1.99.12). Catalysed by 3,4-dihydroxy 2-butanone 4-phosphate synthase / GTP cyclohydrolase II: ribB.
- Riboflavin => FMN. ATP + Riboflavin <=> ADP + FMN (R00549, EC 2.7.1.26). Catalysed by riboflavin kinase / FMN adenylyltransferase: PAF18_09530.
- FMN => FAD. ATP + FMN <=> Diphosphate + FAD (R00161, EC 2.7.7.2). Catalysed by riboflavin kinase / FMN adenylyltransferase: PAF18_09530.
- FMN => Reduced FMN. Reduced FMN + NAD+ <=> FMN + NADH + H+ (R05705, EC 1.5.1.42). Catalysed by sulfoquinovose monooxygenase component: PAF18_05370.

This pathway is Riboflavin metabolism - Paracoccus sediminicola.
KEGG pathway pdim00740
Class: Metabolism > Metabolism of cofactors and vitamins
